Alpha-glycerophosphate cycle in Drosophila melanogaster

Class: Phospholipid metabolism. Proteins placed by automatic annotation (unreviewed entries).

Member: glycerol-3-phosphate dehydrogenase (NAD(+)) (EC 1.1.1.8). Genes: B5RJA4, CG31169-RB (C3KKB8), D5AEK2, Gpdh3 (CG43343, E1JIT1), CG31169 (Q6NP03), Gpdh2 (CG3215, Q8T3Y7), CG18427 (Q8T8S8)
  sn-glycerol 3-phosphate + NAD(+) = dihydroxyacetone phosphate + NADH + H(+) [RHEA:11092]
Other members. Genes: CG31169-RB (H1UUR6), Gpdh1 (CG9042, M9PB46)
